Organism: Heliorestis acidaminivorans. Proteins placed by automatic annotation (unreviewed entries).

Sub-pathway: (S)-dihydroorotate from bicarbonate
Step 1 of 3: carbamoyl-phosphate synthase (glutamine-hydrolyzing) (EC 6.3.5.5); glutaminase (EC 3.5.1.2). Genes: carA (F9B85_12380, A0A6I0F054), carA (F9B85_02050, A0A6I0F6N2)
  hydrogencarbonate + L-glutamine + 2 ATP + H2O = carbamoyl phosphate + L-glutamate + 2 ADP + phosphate + 2 H(+) [RHEA:18633]
  L-glutamine + H2O = L-glutamate + NH4(+) [RHEA:15889]
Step 1 of 3: carbamoyl-phosphate synthase (glutamine-hydrolyzing) (EC 6.3.5.5); carbamoyl-phosphate synthase (ammonia) (EC 6.3.4.16). Genes: carB (F9B85_12375, A0A6I0EXM2), carB (F9B85_02045, A0A6I0F0K7)
  hydrogencarbonate + L-glutamine + 2 ATP + H2O = carbamoyl phosphate + L-glutamate + 2 ADP + phosphate + 2 H(+) [RHEA:18633]
  hydrogencarbonate + NH4(+) + 2 ATP = carbamoyl phosphate + 2 ADP + phosphate + 2 H(+) [RHEA:18029]
Step 2 of 3: aspartate carbamoyltransferase (EC 2.1.3.2). Genes: pyrB (F9B85_02060, A0A6I0EXH4)
  carbamoyl phosphate + L-aspartate = N-carbamoyl-L-aspartate + phosphate + H(+) [RHEA:20013]
Step 3 of 3: dihydroorotase (EC 3.5.2.3). Genes: pyrC (F9B85_02055, A0A6I0FAH3)
  (S)-dihydroorotate + H2O = N-carbamoyl-L-aspartate + H(+) [RHEA:24296]

Sub-pathway: orotate from (S)-dihydroorotate (NAD(+) route)
Step 1 of 1: dihydroorotate dehydrogenase (NAD(+)) (EC 1.3.1.14). Genes: pyrD (F9B85_02035, A0A6I0EVQ0)
  (S)-dihydroorotate + NAD(+) = orotate + NADH + H(+) [RHEA:13513]
  (S)-dihydroorotate + A = orotate + AH2 [RHEA:18073]

Sub-pathway: UMP from orotate
Step 1 of 2: orotate phosphoribosyltransferase (EC 2.4.2.10). Genes: pyrE (F9B85_13100, A0A6I0EXQ4)
  orotidine 5'-phosphate + diphosphate = orotate + 5-phospho-alpha-D-ribose 1-diphosphate [RHEA:10380]
Step 2 of 2: orotidine-5'-phosphate decarboxylase (EC 4.1.1.23). Genes: pyrF (F9B85_13095, A0A6I0EZH9)
  orotidine 5'-phosphate + H(+) = UMP + CO2 [RHEA:11596]

Not placed at a step:
Other members. Genes: pyrK (F9B85_02040, A0A6I0EUN6)

Pathway: UMP biosynthesis via de novo pathway (pyrimidine metabolism) in Heliorestis acidaminivorans.
